One subsystem of Path2Models BMID000000141103, a genome-scale metabolic model of Tribolium castaneum: 22 reactions and 34 genes.
The model assigns no subsystems; reactions are grouped by the KEGG pathway of their KEGG reaction, so a group may be only a fragment of its pathway. Arrows are two-way because the pipeline did not curate directions.

1. 10-Formyltetrahydrofolate:L-methionyl-tRNA N-formyltransferase, EC 2.1.2.9
   (6S)-5,6,7,8-tetrahydrofolate + N-formylmethionyl-tRNA(fMet) <-> 10-formyltetrahydrofolate(2-) + Met-tRNA(Met)  (intracellular)
   Genes: LOC663872
   KEGG R03940

2. L-Methionine:tRNAMet ligase (AMP-forming), EC 6.1.1.10
   H(+) + diphosphate(3-) + AMP + Met-tRNA(Met) <-> ATP + L-methionine zwitterion + tRNA(Met)  (intracellular)
   Genes: MetRS or MetRS-m
   KEGG R03659

3. L-glutamate:tRNA(Glu) ligase (AMP-forming), EC 6.1.1.17, 6.1.1.24
   ATP + L-glutamate + tRNA(Glu) <-> diphosphate(3-) + AMP + L-glutamyl-tRNA(Glu)  (intracellular)
   Genes: GluRS-m
   KEGG R05578

4. L-Isoleucine:tRNA(Ile) ligase (AMP-forming), EC 6.1.1.5
   H(+) + diphosphate(3-) + AMP + L-isoleucyl-tRNA(Ile) <-> L-isoleucine zwitterion + ATP + tRNA(Ile)  (intracellular)
   Genes: IleRS-m or IleRS
   KEGG R03656

5. L-Asparagine:tRNA(Asn) ligase (AMP-forming), EC 6.1.1.22
   H(+) + diphosphate(3-) + AMP + Asn-tRNA(Asn) <-> L-asparagine zwitterion + ATP + tRNA(Asn)  (intracellular)
   Genes: AsnRS or AsnRS-m
   KEGG R03648

6. L-Histidine:tRNA(His) ligase (AMP-forming), EC 6.1.1.21
   H(+) + diphosphate(3-) + AMP + L-histidyl-tRNA(His) <-> L-histidine zwitterion + ATP + tRNA(His)  (intracellular)
   Genes: HisRS
   KEGG R03655

7. L-Phenylalanine:tRNA(Ala) ligase (AMP-forming), EC 6.1.1.20
   H(+) + diphosphate(3-) + AMP + L-phenylalanyl-tRNA(Phe) <-> ATP + tRNA(Phe) + L-phenylalanine  (intracellular)
   Genes: 100142432 or alpha-PheRS or beta-PheRS or PheRS-m
   KEGG R03660

8. L-Arginine:tRNA(Arg) ligase (AMP-forming), EC 6.1.1.19
   2 H(+) + diphosphate(3-) + AMP + Arg-tRNA(Arg) <-> ATP + L-argininium(1+) + tRNA(Arg)  (intracellular)
   Genes: ArgRS-m or ArgRS
   KEGG R03646

9. L-Glutamine:tRNA(Gln) ligase (AMP-forming), EC 6.1.1.18
   H(+) + diphosphate(3-) + AMP + Gln-tRNA(Gln) <-> ATP + L-glutamine zwitterion + tRNA(Gln)  (intracellular)
   Genes: GlnRS
   KEGG R03652

10. L-Cysteine:tRNA(Cys) ligase (AMP-forming), EC 6.1.1.16
   H(+) + ATP + L-cysteine zwitterion + tRNA(Cys) <-> diphosphate(3-) + AMP + L-cysteinyl-tRNA(Cys)  (intracellular)
   Genes: CysRS or CysRS-m
   KEGG R03650

11. glycine:tRNA(Gly) ligase (AMP-forming), EC 6.1.1.14
   H(+) + diphosphate(3-) + AMP + glycyl-tRNA(Gly) <-> glycine + ATP + tRNA(Gly)  (intracellular)
   Genes: GlyRS
   KEGG R03654

12. L-Aspartate:tRNA(Asp) ligase (AMP-forming), EC 6.1.1.12, 6.1.1.23
   ATP + L-aspartate(1-) + tRNA(Asp) <-> diphosphate(3-) + AMP + L-aspartyl-tRNA(Asn)  (intracellular)
   Genes: AspRS
   KEGG R05577

13. L-Serine:tRNA(Ser) ligase (AMP-forming), EC 6.1.1.11
   H(+) + diphosphate(3-) + AMP + L-seryl-tRNA(Ser) <-> ATP + L-serine + tRNA(Ser)  (intracellular)
   Genes: SerRS
   KEGG R03662

14. L-serine:tRNASec ligase (AMP-forming), EC 6.1.1.11
   H(+) + ATP + L-serine + tRNA(Sec) <-> diphosphate(3-) + AMP + L-seryl-tRNA(Sec)  (intracellular)
   Genes: SerRS
   KEGG R08218

15. L-Valine:tRNAVal ligase (AMP-forming), EC 6.1.1.9
   H(+) + diphosphate(3-) + AMP + L-valyl-tRNA(Val) <-> L-valine zwitterion + ATP + tRNA(Val)  (intracellular)
   Genes: ValRS or LOC662504
   KEGG R03665

16. L-Alanine:tRNA(Ala) ligase (AMP-forming), EC 6.1.1.7
   H(+) + diphosphate(3-) + AMP + Ala-tRNA(Ala) <-> ATP + L-alanine zwitterion + tRNA(Ala)  (intracellular)
   Genes: AlaRS or AlaRS-m
   KEGG R03038

17. L-Lysine:tRNALys ligase (AMP-forming), EC 6.1.1.6
   H(+) + ATP + L-lysinium(1+) + MNXM95609 <-> diphosphate(3-) + AMP + L-lysyl-tRNA(Lys)  (intracellular)
   Genes: LysRS
   KEGG R03658

18. L-Leucine:tRNA(Leu) ligase (AMP-forming), EC 6.1.1.4
   H(+) + diphosphate(3-) + AMP + Leu-tRNA(Leu) <-> L-leucine zwitterion + ATP + tRNA(Leu)  (intracellular)
   Genes: LeuRS-m or LeuRS
   KEGG R03657

19. L-Threonine:tRNA(Thr) ligase (AMP-forming), EC 6.1.1.3
   H(+) + diphosphate(3-) + AMP + L-threonyl-tRNA(Thr) <-> L-threonine zwitterion + ATP + tRNA(Thr)  (intracellular)
   Genes: ThrRS
   KEGG R03663

20. L-Tryptophan -tRNA(Trp) ligase (AMP-forming), EC 6.1.1.2
   H(+) + diphosphate(3-) + AMP + L-tryptophyl-tRNA(Trp) <-> ATP + tRNA(Trp) + L-tryptophan zwitterion  (intracellular)
   Genes: TrpRS or TrpRS-m
   KEGG R03664

21. L-Tyrosine:tRNA(Tyr) ligase (AMP-forming), EC 6.1.1.1
   H(+) + diphosphate(3-) + AMP + L-tyrosyl-tRNA(Tyr) <-> ATP + L-tyrosine zwitterion + tRNA(Tyr)  (intracellular)
   Genes: TyrRS-m or TyrRS
   KEGG R02918

22. L-proline:tRNA(Pro) ligase (AMP-forming), EC 6.1.1.15
   H(+) + diphosphate(3-) + AMP + L-prolyl-tRNA(Pro) <-> L-proline + ATP + tRNA(Pro)  (intracellular)
   Genes: ProRS-m
   KEGG R03661

Genes: LOC663872, GluRS-m, IleRS-m, IleRS, AsnRS, AsnRS-m, HisRS, 100142432, alpha-PheRS, beta-PheRS, PheRS-m, ArgRS-m, ArgRS, GlnRS, CysRS, CysRS-m, GlyRS, AspRS, SerRS, MetRS, MetRS-m, ValRS, LOC662504, AlaRS, AlaRS-m, LysRS, LeuRS-m, LeuRS, ThrRS, TrpRS, TrpRS-m, TyrRS-m, TyrRS, ProRS-m

Subsystem: Aminoacyl-tRNA biosynthesis